Organism: Citrullus lanatus subsp. vulgaris cv. Charleston Gray
Source: WatermelonCyc enzyme list, placed on PMN pathways by enzyme name (computationally predicted pathway/genome database)

Reaction steps:
1. H+ + H2O + 2'-deoxycytidine => 2'-deoxyuridine + ammonium (EC 3.5.4.5)
   enzyme: deoxycytidine deaminase, encoded by CLCG03G015690
2. 2'-deoxyuridine + ATP => H+ + dUMP + ADP (EC 2.7.1.145, 2.7.1.21)
   no enzyme is linked to this step in the database
3. a 5,10-methylenetetrahydrofolate + dUMP => dTMP + a 7,8-dihydrofolate (EC 2.1.1.45)
   enzyme: thymidylate synthase, encoded by CLCG11G004230
4. thymidine + ATP => H+ + dTMP + ADP (EC 2.7.1.145, 2.7.1.21)
   enzyme: thymidine kinase, encoded by CLCG00G005310, CLCG01G010620, CLCG02G009420, CLCG00G005180, CLCG05G025910, CLCG05G025940, CLCG05G025950, CLCG05G025960, CLCG05G025970, CLCG05G025990, CLCG05G026010
5. 2'-deoxycytidine + a nucleoside triphosphate => dCMP + a nucleoside diphosphate + H+ (EC 2.7.1.74)
   enzyme: 2'-deoxycytidine kinase, encoded by CLCG08G000380
   follows step 1

Genes (14): CLCG03G015690, CLCG11G004230, CLCG00G005310, CLCG01G010620, CLCG02G009420, CLCG00G005180, CLCG05G025910, CLCG05G025940, CLCG05G025950, CLCG05G025960, CLCG05G025970, CLCG05G025990, CLCG05G026010, CLCG08G000380

This is the pathway pyrimidine deoxyribonucleosides salvage

Identifier: PWY-7199
Pathway class: Pyrimidine Nucleotide Salvage
Part of: superpathway of pyrimidine deoxyribonucleoside salvage
Linked pathways: dTMP -> pyrimidine deoxyribonucleotide phosphorylation; dCMP -> pyrimidine deoxyribonucleotide phosphorylation
Evidence in the reference record: computational

Summary (from the reference record of this pathway):
General Background Deoxyribonucleotides are synthesised de novo at the diphosphate level through reduction of the 2’-hydroxyl group of the corresponding ribonucleotides (see pyrimidine deoxyribonucleotides de novo biosynthesis I). This reduction is mediated by the key enzyme ribonucleoside-diphosphate reductase. The de novo synthesis of ribonucleotides is very expensive, and organisms have adapted to salvage potential precursors from their environment. Since nucleotides can not be imported into the cell due to the negative charge of the phosphate groups, salvage is limited to free bases and nucleosides. Salvage is very important for many types of organisms and cells. It has been shown that in quiescent or terminally differentiated mammalian cells, resting in the G0 phase, ribonucleotide reductase is not produced due to a block during transcription and the cells rely on salvage for deoxyribonucleotides for DNA repair [PMID 3044582, 1696835]. Similarly, the salvage pathway is the sole provider of deoxyribonucleotides to be used in DNA repair or mitochondrial DNA replication in G1 cells. Studies with the plant Arabidopsis thaliana showed that uracil salvage is necessary for early development [PMID 19563437] and that uridine salvage plays a crucial role in photoassimilate allocation and partioning [PMID 21828290]. The deoxyribonucleosides enter through the cell membrane by facilitated diffusion via a low affinity, high capacity, non-concentrative nucleoside carrier protein with a wide specificity, possessed by almost all animal cells [PMID 3048401]. The next step in the salvage pathway is the phosphorylation of the nucleosides to monophosphates. Once phosphorylation occurs, the nucleotides are trapped intracellularly due to their negative charge. About This Pathway Deoxyribonucleoside kinases salvage deoxyribonucleosides by phosphorylating them at the 5' position. The key enzymes in the salvage of pyrimidine deoxyribonucleosides are thymidine kinase (EC 2.7.1.21) (which also phosphorylates deoxyuridine) and deoxycytidine kinase (EC 2.7.1.74). This salvage pathway is well characterized in bacteria [PMID 402352], mammals [PMID 7494863], and plants [PMID 22897443]. Mammalian cells contain both of these kinases. In humans deoxycytidine kinase is encoded by the DCK gene, while two isozymes, encoded by TK1 and TK2, catalyze thymidine kinase activity [PMID 6281270, 8380161]. Arabidopsis thaliana posseses two thymidine kinase genes (TK1a and TK1b), and a broad substrate range deoxynucleoside kinase encoded by a single DNK gene that can phosphorylate both 2'-deoxyuridine and 2'-deoxycytidine [PMID 22897443]. Most eubacteria also employ this salvage pathway. However, some organisms, including Escherichia coli and Salmonella enterica enterica serovar Typhi, lack the enzyme that phosphorylates deoxycytidine. The yeast Saccharomyces cerevisiae does not have any deoxyribonucleoside kinases, and thus does not possess this pathway. In addition to these two kinases, the pathway also shows how 2'-deoxycytidine can be salvaged for the synthesis of deoxythymidine nucleotides. This is enabled by deamination to 2'-deoxyuridine, followed by phosphorylation by thymidine kinase to form dUMP. The latter can be converted directly to dTMP by the action of thymidylate synthase (EC 2.1.1.45).
